One subsystem of AGORA2 Acaricomes phytoseiuli DSM 14247, a genome-scale metabolic model of Acaricomes phytoseiuli DSM 14247, version 2.01: 11 reactions and 8 genes.

reaction | equation | compartment | EC | gene rule | PMID
D-Fructose 1-Phosphate D-Glyceraldehyde-3-Phosphate-Lyase | D-Fructose 1-phosphate <=> Dihydroxyacetone phosphate + D-Glyceraldehyde | cytosol | 4.1.2.13 | C501_RS0109470 | -
Hexokinase (D-Mannose:ATP) | ATP + D-Mannose => ADP + proton + D-Mannose 6-phosphate | cytosol | 2.7.1.1, 2.7.1.7 | - | -
Mannose-6-Phosphate Isomerase | D-Mannose 6-phosphate <=> D-Fructose 6-phosphate | cytosol | 5.3.1.8 | C501_RS0107030 | -
Phosphomannomutase | D-Mannose 1-phosphate <=> D-Mannose 6-phosphate | cytosol | 5.4.2.8 | C501_RS0102205 | -
Mannose-1-Phosphate Guanylyltransferase (GDP) | GDP + proton + D-Mannose 1-phosphate => GDP-alpha-D-mannose(2-) + hydrogenphosphate | cytosol | 2.7.7.22 | C501_RS0106395 | -
Alpha-galactosidase (EC 3.2.1.22) | Water + mannotriose (beta-1,4) <=> D-Galactose + Melibiose | cytosol | 3.2.1.22 | C501_RS13885 | -
D-mannitol dehydrogenase | D-Mannitol + Nicotinamide adenine dinucleotide <=> D-Fructose + proton + Nicotinamide adenine dinucleotide - reduced | cytosol | 1.1.1.67, 1.1.1.11 | C501_RS0107570 | -
Hexokinase (D-Fructose:ATP) | ATP + D-Fructose => ADP + D-Fructose 6-phosphate + proton | cytosol | 2.7.1.1, 2.7.1.4 | C501_RS0102660 | -
D-Sorbitol Dehydrogenase (D-Fructose Producing) | Nicotinamide adenine dinucleotide + D-glucitol => D-Fructose + proton + Nicotinamide adenine dinucleotide - reduced | cytosol | 1.1.1.14, 1.1.1.15 | C501_RS0109890 | -
D-Turanose transport via ABC system | ATP [cytosol] + Water [cytosol] + D-Turanose [extracellular space] => ADP [cytosol] + proton [cytosol] + hydrogenphosphate [cytosol] + D-Turanose [cytosol] | several | - | - | -
D-Turanose degradation | Water + D-Turanose => D-Fructose + D-glucose | cytosol | - | - | -

Subsystem: Fructose and mannose metabolism